MapMan bin: Photosynthesis > photophosphorylation > cytochrome b6/f complex > assembly > assembly factor *(DEIP1)
Species: Solanum tuberosum
Database: MapMan bin assignment (Mercator4 v7, UniTato)
Identifier: 1.1.2.9.7
Parent bin: Photosynthesis > photophosphorylation > cytochrome b6/f complex > assembly

Genes assigned to this bin (1):
- Soltu.DM.11G022200
